Pathway: Pyrimidine metabolism - Myroides odoratus
KEGG pathway moa00240
Organism: Myroides odoratus (Prokaryotes > Bacteria > Bacteroidota > Myroides)
Genes are placed on KEGG's reference pathway by orthology. The organism may not use every step.
Class: Metabolism > Nucleotide metabolism

## Pyrimidine ribonucleotide biosynthesis, UMP => UDP/UTP,CDP/CTP (module M00052, complete in this genome)
1) UMP <=> UDP. ATP + UMP <=> ADP + UDP (R00158, EC 2.7.4.22). Catalysed by uridylate kinase: I6I89_14280.
2) UDP <=> UTP. ATP + UDP <=> ADP + UTP (R00156, EC 2.7.4.6). Catalysed by nucleoside-diphosphate kinase: I6I89_03215.
3) UTP => CTP. ATP + UTP + Ammonia <=> ADP + Orthophosphate + CTP (R00571, EC 6.3.4.2). Catalysed by CTP synthase: I6I89_06695. Alternatively: ATP + UTP + L-Glutamine + H2O <=> ADP + Orthophosphate + CTP + L-Glutamate (R00573, EC 6.3.4.2). Catalysed by CTP synthase: I6I89_06695.
4) CTP <=> CDP. ATP + CDP <=> ADP + CTP (R00570, EC 2.7.4.6). Catalysed by nucleoside-diphosphate kinase: I6I89_03215.

## Deoxyribonucleotide biosynthesis, ADP/GDP/CDP/UDP => dATP/dGTP/dCTP/dUTP (module M00053, complete in this genome)
1) ADP => dADP. dADP + Thioredoxin disulfide + H2O <=> Thioredoxin + ADP (R02017, EC 1.17.4.1). Catalysed by ribonucleoside-diphosphate reductase alpha chain: I6I89_16555; ribonucleoside-diphosphate reductase beta chain: I6I89_08490, I6I89_16550.
2) dADP => dATP. ATP + dADP <=> ADP + dATP (R01137, EC 2.7.4.6). Catalysed by nucleoside-diphosphate kinase: I6I89_03215.
3) New starting compound: GDP => dGDP. dGDP + Thioredoxin disulfide + H2O <=> GDP + Thioredoxin (R02019, EC 1.17.4.1). Catalysed by ribonucleoside-diphosphate reductase alpha chain: I6I89_16555; ribonucleoside-diphosphate reductase beta chain: I6I89_08490, I6I89_16550.
4) dGDP => dGTP. ATP + dGDP <=> ADP + dGTP (R01857, EC 2.7.4.6). Catalysed by nucleoside-diphosphate kinase: I6I89_03215.
5) New starting compound: CDP => dCDP. dCDP + Thioredoxin disulfide + H2O <=> Thioredoxin + CDP (R02024, EC 1.17.4.1). Catalysed by ribonucleoside-diphosphate reductase alpha chain: I6I89_16555; ribonucleoside-diphosphate reductase beta chain: I6I89_08490, I6I89_16550.
6) dCDP <=> dCTP. ATP + dCDP <=> ADP + dCTP (R02326, EC 2.7.4.6). Catalysed by nucleoside-diphosphate kinase: I6I89_03215.
7) New starting compound: UDP => dUDP. dUDP + Thioredoxin disulfide + H2O <=> Thioredoxin + UDP (R02018, EC 1.17.4.1). Catalysed by ribonucleoside-diphosphate reductase alpha chain: I6I89_16555; ribonucleoside-diphosphate reductase beta chain: I6I89_08490, I6I89_16550.
8) dUDP <=> dUTP. ATP + dUDP <=> ADP + dUTP (R02331, EC 2.7.4.6). Catalysed by nucleoside-diphosphate kinase: I6I89_03215.

## De novo pyrimidine biosynthesis, glutamine (+ PRPP) => UMP (module M00051, partly present)
1) L-Glutamine => Carbamoyl phosphate. 2 ATP + L-Glutamine + HCO3- + H2O <=> 2 ADP + Orthophosphate + L-Glutamate + Carbamoyl phosphate (R00575, EC 6.3.5.5). Catalysed by carbamoyl-phosphate synthase large subunit: I6I89_09290, carB (I6I89_12415); carbamoyl-phosphate synthase small subunit: carA (I6I89_01040).
2) Carbamoyl phosphate => N-Carbamoyl-L-aspartate. Carbamoyl phosphate + L-Aspartate <=> Orthophosphate + N-Carbamoyl-L-aspartate (R01397, EC 2.1.3.2). Catalysed by aspartate carbamoyltransferase catalytic subunit: I6I89_11235.
3) N-Carbamoyl-L-aspartate <=> (S)-Dihydroorotate. (S)-Dihydroorotate + H2O <=> N-Carbamoyl-L-aspartate (R01993, EC 3.5.2.3). Catalysed by dihydroorotase: I6I89_09395, I6I89_00105.
4) (S)-Dihydroorotate <=> Orotate. (S)-Dihydroorotate + Quinone <=> Orotate + Hydroquinone (R01868, EC 1.3.5.2). Catalysed by dihydroorotate dehydrogenase: I6I89_10825.
5) Orotate + 5-Phospho-alpha-D-ribose 1-diphosphate <=> Orotidine 5'-phosphate. Orotidine 5'-phosphate + Diphosphate <=> Orotate + 5-Phospho-alpha-D-ribose 1-diphosphate (R01870, EC 2.4.2.10). Catalysed by orotate phosphoribosyltransferase: I6I89_02080.
6) Orotidine 5'-phosphate => UMP. Orotidine 5'-phosphate <=> UMP + CO2 (R00965, EC 4.1.1.23). Catalysed by orotidine-5'-phosphate decarboxylase: pyrF (I6I89_07015).

## Pyrimidine deoxyribonucleotide biosynthesis, UDP => dTTP (module M00938, partly present)
1) UDP => dUDP. Reaction R02018 (I6I89_16555, I6I89_08490, I6I89_16550), as in step 7 of module M00053.
2) dUDP <=> dUTP. Reaction R02331 (I6I89_03215), as in step 8 of module M00053.
3) dUTP => dUMP. dUTP + H2O <=> dUMP + Diphosphate (R02100, EC 3.6.1.23). Catalysed by dUTP diphosphatase: dut (I6I89_17235).
4) dUMP => dTMP. dUMP + 5,10-Methylenetetrahydrofolate <=> Dihydrofolate + dTMP (R02101, EC 2.1.1.45). Catalysed by thymidylate synthase: I6I89_13685.
5) dTMP => dTDP. Reaction R02094. No gene is listed for this step.
6) dTDP <=> dTTP. ATP + dTDP <=> ADP + dTTP (R02093, EC 2.7.4.6). Catalysed by nucleoside-diphosphate kinase: I6I89_03215.

## Further reactions
Uracil => UMP. UMP + Diphosphate <=> Uracil + 5-Phospho-alpha-D-ribose 1-diphosphate (R00966, EC 2.4.2.9). Catalysed by uracil phosphoribosyltransferase: upp (I6I89_17020); pyrimidine operon attenuation protein / uracil phosphoribosyltransferase: I6I89_01500, pyrR (I6I89_11240).
UMP => Uridine. UMP + H2O <=> Uridine + Orthophosphate (R00963, EC 3.1.3.5). Catalysed by 5'/3'-nucleotidase: surE (I6I89_14915).
Uridine => UMP. ATP + Uridine <=> ADP + UMP (R00964, EC 2.7.1.48). Catalysed by uridine kinase: udk (I6I89_12685).
Uridine => UMP. UTP + Uridine <=> UDP + UMP (R00967). Catalysed by uridine kinase: udk.
Uridine => UMP. GTP + Uridine <=> GDP + UMP (R00968, EC 2.7.1.48). Catalysed by uridine kinase: udk.
Uridine => UMP. ITP + Uridine <=> IDP + UMP (R00970). Catalysed by uridine kinase: udk.
Uridine <=> Uracil. Uridine + Orthophosphate <=> Uracil + alpha-D-Ribose 1-phosphate (R01876, EC 2.4.2.3). Catalysed by uridine phosphorylase: I6I89_03495.
Uridine => UMP. dGTP + Uridine <=> dGDP + UMP (R01880). Catalysed by uridine kinase: udk.
Uridine => UMP. dTTP + Uridine <=> dTDP + UMP (R02097). Catalysed by uridine kinase: udk.
Uridine => UMP. dCTP + Uridine <=> dCDP + UMP (R02327). Catalysed by uridine kinase: udk.
Uridine => UMP. dUTP + Uridine <=> dUDP + UMP (R02332). Catalysed by uridine kinase: udk.
dUMP => Deoxyuridine. dUMP + H2O <=> Deoxyuridine + Orthophosphate (R02102, EC 3.1.3.5). Catalysed by 5'/3'-nucleotidase: surE.
Deoxyuridine => dUMP. ATP + Deoxyuridine <=> ADP + dUMP (R02099, EC 2.7.1.21). Catalysed by thymidine kinase: I6I89_15685.
Deoxyuridine <=> Uracil. Deoxyuridine + Orthophosphate <=> Uracil + 2-Deoxy-D-ribose 1-phosphate (R02484, EC 2.4.2.3). Catalysed by uridine phosphorylase: I6I89_03495.
dTMP => Thymidine. dTMP + H2O <=> Thymidine + Orthophosphate (R01569, EC 3.1.3.5). Catalysed by 5'/3'-nucleotidase: surE.
Thymidine => dTMP. ATP + Thymidine <=> ADP + dTMP (R01567, EC 2.7.1.21). Catalysed by thymidine kinase: I6I89_15685.
dTTP => dTMP. dTTP + H2O <=> dTMP + Diphosphate (R11323, EC 3.6.1.-). Catalysed by nucleoside triphosphate pyrophosphatase: maf (I6I89_09015).
UTP => UMP. UTP + H2O <=> UMP + Diphosphate (R00662, EC 3.6.1.-). Catalysed by nucleoside triphosphate pyrophosphatase: maf.
CTP => CMP. CTP + H2O <=> CMP + Diphosphate (R00515, EC 3.6.1.-). Catalysed by nucleoside triphosphate pyrophosphatase: maf.
Cytidine => CMP. ATP + Cytidine <=> ADP + CMP (R00513, EC 2.7.1.48). Catalysed by uridine kinase: udk.
CMP => Cytidine. CMP + H2O <=> Cytidine + Orthophosphate (R00511, EC 3.1.3.5). Catalysed by 5'/3'-nucleotidase: surE.
Cytidine => CMP. UTP + Cytidine <=> UDP + CMP (R00516). Catalysed by uridine kinase: udk.
CMP <=> CDP. ATP + CMP <=> ADP + CDP (R00512, EC 2.7.4.25). Catalysed by CMP/dCMP kinase: I6I89_13280.
dCMP => dUMP. dCMP + H2O <=> dUMP + Ammonia (R01663, EC 3.5.4.12). Catalysed by dCMP deaminase: I6I89_15995.
dCMP => Deoxycytidine. dCMP + H2O <=> Deoxycytidine + Orthophosphate (R01664, EC 3.1.3.5). Catalysed by 5'/3'-nucleotidase: surE.
Deoxycytidine => dCMP. ATP + Deoxycytidine <=> ADP + dCMP (R01666, EC 2.7.1.74). Catalysed by deoxyadenosine/deoxycytidine kinase: I6I89_13665.
dCMP <=> dCDP. ATP + dCMP <=> ADP + dCDP (R01665, EC 2.7.4.25). Catalysed by CMP/dCMP kinase: I6I89_13280.
2'-Deoxy-5-hydroxymethylcytidine-5'-diphosphate => 2'-Deoxy-5-hydroxymethylcytidine-5'-triphosphate. 2'-Deoxy-5-hydroxymethylcytidine-5'-diphosphate + ATP <=> 2'-Deoxy-5-hydroxymethylcytidine-5'-triphosphate + ADP (R00139, EC 2.7.4.6). Catalysed by nucleoside-diphosphate kinase: I6I89_03215.
Deoxycytidine => Deoxyuridine. Deoxycytidine + H2O <=> Deoxyuridine + Ammonia (R02485, EC 3.5.4.5). Catalysed by cytidine deaminase: I6I89_01780.
Cytidine => CMP. GTP + Cytidine <=> GDP + CMP (R00517, EC 2.7.1.48). Catalysed by uridine kinase: udk.
Cytidine => CMP. dATP + Cytidine <=> dADP + CMP (R01548). Catalysed by uridine kinase: udk.
Cytidine => Uridine. Cytidine + H2O <=> Uridine + Ammonia (R01878, EC 3.5.4.5). Catalysed by cytidine deaminase: I6I89_01780.
Cytidine => CMP. dGTP + Cytidine <=> dGDP + CMP (R02091). Catalysed by uridine kinase: udk.
Cytidine => CMP. dCTP + Cytidine <=> dCDP + CMP (R02371). Catalysed by uridine kinase: udk.
Cytidine => CMP. dUTP + Cytidine <=> dUDP + CMP (R02372). Catalysed by uridine kinase: udk.
3'-UMP => Uridine. 3'-UMP + H2O <=> Uridine + Orthophosphate (R01877, EC 3.1.3.6). Catalysed by 5'/3'-nucleotidase: surE.
3'-CMP => Cytidine. 3'-CMP + H2O <=> Cytidine + Orthophosphate (R02370, EC 3.1.3.6). Catalysed by 5'/3'-nucleotidase: surE.

## Modules complete in this genome
Pyrimidine ribonucleotide biosynthesis, UMP => UDP/UTP,CDP/CTP (M00052)
Deoxyribonucleotide biosynthesis, ADP/GDP/CDP/UDP => dATP/dGTP/dCTP/dUTP (M00053)
